Organism: Tripterygium wilfordii
Source: MapMan bin assignment (PLAZA 5.0)

Genes assigned to this bin (1):
- TWI09G0537

MapMan bin: Protein translocation > nucleus > nucleocytoplasmic transport > cargo receptor activities > transport karyopherin (PLANTKAP)
Identifier: 23.5.1.2.16
Parent bin: Protein translocation > nucleus > nucleocytoplasmic transport > cargo receptor activities
